Glutathione biosynthesis in Alectura lathami

Class: Sulfur metabolism. Proteins placed by automatic annotation (unreviewed entries).

Sub-pathway: glutathione from L-cysteine and L-glutamate
Step 1 of 2: glutamate--cysteine ligase (EC 6.3.2.2). Genes: Gclc (ALELAT_R13456, A0A7L0WRD2)
  L-cysteine + L-glutamate + ATP = gamma-L-glutamyl-L-cysteine + ADP + phosphate + H(+) [RHEA:13285]
Step 2 of 2: glutathione synthase (EC 6.3.2.3). Genes: Gss (ALELAT_R14469, A0A7L0WIY7)
  gamma-L-glutamyl-L-cysteine + glycine + ATP = glutathione + ADP + phosphate + H(+) [RHEA:13557]
  gamma-L-glutamyl-(2S)-2-aminobutanoate + glycine + ATP = ophthalmate + ADP + phosphate + H(+) [RHEA:72075]

Not placed at a step:
Other members. Genes: Gclm (ALELAT_R04771, A0A7L0W0H8)
